XMP biosynthesis via de novo pathway in Sunxiuqinia elliptica

Class: Purine metabolism. Proteins placed by automatic annotation (unreviewed entries).

Sub-pathway: XMP from IMP
Step 1 of 1: IMP dehydrogenase (EC 1.1.1.205). Genes: guaB (SAMN05216283_103240, A0A1I2H159)
  IMP + NAD(+) + H2O = XMP + NADH + H(+) [RHEA:11708]
